Carbohydrate metabolism > nucleotide sugar biosynthesis > UDP-D-glucuronic acid biosynthesis > myo-inositol oxidation pathway (MIOP) > myo-inositol oxygenase
Populus trichocarpa, MapMan bin assignment (PLAZA 5.0)

Identifier: 3.13.3.2.1
Parent bin: Carbohydrate metabolism > nucleotide sugar biosynthesis > UDP-D-glucuronic acid biosynthesis > myo-inositol oxidation pathway (MIOP)

Genes assigned to this bin (3):
- LOC7471467 (inositol oxygenase 1)
- LOC18107663 (inositol oxygenase 2)
- LOC18107349 (inositol oxygenase 2)
